One subsystem of EMBL GEMs Cellulomonas fimi ATCC 484, a genome-scale metabolic model of Cellulomonas fimi ATCC 484: 13 reactions and 9 genes.
The model file names no subsystems; reactions are grouped by the subsystem or pathway that their identifiers have in BiGG, VMH, KEGG or MetaCyc, so a group may be only a fragment of its pathway.

reaction | equation | compartment | EC | gene rule | PMID
Alkaline phosphatase  Dihydroneopterin | 2-Amino-4-hydroxy-6-(erythro-1,2,3-trihydroxypropyl)dihydropteridine triphosphate + 3 H2O => Dihydroneopterin + 2 H+ + 3 Phosphate | cytosol | 3.1.3.1 | WP_083835729.1 | -
Folate reductase | Nicotinamide adenine dinucleotide phosphate - reduced + Folate => 7,8-Dihydrofolate + Nicotinamide adenine dinucleotide phosphate | cytosol | 1.5.1.3 | WP_013770710.1 | -
Glycolaldehyde dehydrogenase | Glycolaldehyde + H2O + Nicotinamide adenine dinucleotide => Glycolate + 2 H+ + Nicotinamide adenine dinucleotide - reduced | cytosol | 1.2.1.21 | - | -
2-amino-4-hydroxy-6-hydroxymethyldihydropteridine diphosphokinase | ATP + 2 Amino 4 hydroxy 6 hydroxymethyl 7 8 dihydropteridine => AMP + H+ + 2 Amino 4 hydroxy 6 hydroxymethyl 7 8 dihydropteridine diphosphate | cytosol | - | WP_013769731.1 | -
Dihydropteroate synthase | 4-Aminobenzoate + 2 Amino 4 hydroxy 6 hydroxymethyl 7 8 dihydropteridine diphosphate => Dihydropteroate + Diphosphate | cytosol | 2.5.1.15 | WP_013769730.1 or WP_013769731.1 or WP_013772035.1 | -
Formyltetrahydrofolate deformylase | 10-Formyltetrahydrofolate + H2O => Formate + H+ + 5,6,7,8-Tetrahydrofolate | cytosol | 3.5.1.10 | WP_013770289.1 | -
Glycine Cleavage System | Glycine + Nicotinamide adenine dinucleotide + 5,6,7,8-Tetrahydrofolate => CO2 + 5,10-Methylenetetrahydrofolate + Nicotinamide adenine dinucleotide - reduced + Ammonium | cytosol | 2.1.2.10 | WP_013772855.1 | -
Methylenetetrahydrofolate dehydrogenase (NADP) | 5,10-Methylenetetrahydrofolate + Nicotinamide adenine dinucleotide phosphate <=> 5,10-Methenyltetrahydrofolate + Nicotinamide adenine dinucleotide phosphate - reduced | cytosol | 1.5.1.5 | WP_013770297.1 | -
Methenyltetrahydrofolate cyclohydrolase | H2O + 5,10-Methenyltetrahydrofolate <=> 10-Formyltetrahydrofolate + H+ | cytosol | 3.5.4.9 | WP_013770297.1 | -
Methylenetetrahydrofolate dehydrogenase  NAD | 5,10-Methylenetetrahydrofolate + Nicotinamide adenine dinucleotide => 5,10-Methenyltetrahydrofolate + Nicotinamide adenine dinucleotide - reduced | cytosol | 1.5.1.15 | WP_013770297.1 | -
5,10-methylenetetrahydrofolate reductase (NADH) | 2 H+ + 5,10-Methylenetetrahydrofolate + Nicotinamide adenine dinucleotide - reduced => 5-Methyltetrahydrofolate + Nicotinamide adenine dinucleotide | cytosol | 1.5.1.20 | WP_013772849.1 | -
5,10-methylenetetrahydrofolate reductase (NADH) | H+ + 5,10-Methylenetetrahydrofolate + Nicotinamide adenine dinucleotide - reduced => 5-Methyltetrahydrofolate + Nicotinamide adenine dinucleotide | cytosol | 1.5.1.20 | WP_013772849.1 | -
5 10 methylenetetrahydrofolatereductase  NADPH | 2 H+ + 5,10-Methylenetetrahydrofolate + Nicotinamide adenine dinucleotide phosphate - reduced => 5-Methyltetrahydrofolate + Nicotinamide adenine dinucleotide phosphate | cytosol | 1.5.1.20 | WP_013772849.1 | -

Genes: WP_083835729.1, WP_013769730.1, WP_013769731.1, WP_013772035.1, WP_013770710.1, WP_013770289.1, WP_013772855.1, WP_013770297.1, WP_013772849.1

Subsystem: Folate Metabolism